Organism: Pseudoruegeria aquimaris. Proteins placed by automatic annotation (unreviewed entries).

Sub-pathway: dimethylallyl diphosphate from (2E)-4-hydroxy-3-methylbutenyl diphosphate
Step 1 of 1: 4-hydroxy-3-methylbut-2-enyl diphosphate reductase (EC 1.17.7.4). Genes: ispH (PSA7680_01436, A0A1Y5S500)
  isopentenyl diphosphate + 2 oxidized [2Fe-2S]-[ferredoxin] + H2O = (2E)-4-hydroxy-3-methylbut-2-enyl diphosphate + 2 reduced [2Fe-2S]-[ferredoxin] + 2 H(+) [RHEA:24488]
  dimethylallyl diphosphate + 2 oxidized [2Fe-2S]-[ferredoxin] + H2O = (2E)-4-hydroxy-3-methylbut-2-enyl diphosphate + 2 reduced [2Fe-2S]-[ferredoxin] + 2 H(+) [RHEA:24825]

Pathway: dimethylallyl diphosphate biosynthesis (isoprenoid biosynthesis) in Pseudoruegeria aquimaris.
